Organism: Moraxella lacunata. Proteins placed by automatic annotation (unreviewed entries).

Sub-pathway: dUMP from dCTP (dUTP route)
Step 1 of 2: dCTP deaminase (EC 3.5.4.13). Genes: dcd (NCTC7911_00580, A0A1V4H270)
  dCTP + H2O + H(+) = dUTP + NH4(+) [RHEA:22680]
Step 2 of 2: dUTP diphosphatase (EC 3.6.1.23). Genes: dut (NCTC7911_01638, A0A378QH63)
  dUTP + H2O = dUMP + diphosphate + H(+) [RHEA:10248]

Pathway: dUMP biosynthesis (pyrimidine metabolism) in Moraxella lacunata.
